Organism: Trifolium pratense

Inferred computationally, by protein orthology, from the curated rice pathway; names of forms and residue numbers follow that pathway's proteins.

Steps (the source gives no order):

Step 1. Conversion of HPP to HGTA
Reaction: HPP + O2 -> CO2 + HGTA
Takes place in: cytosol
Catalyst: Homologues of 4-hydroxylphenyl pyruvate dehydrogenase/glyoxalase family protein, 4-hydroxyphenylpyruvate dioxygenase activity (EC 1.13.11.27)
Where:
  HPP = 3-(4-hydroxyphenyl)pyruvate
  HGTA = homogentisate
  Homologues of 4-hydroxylphenyl pyruvate dehydrogenase/glyoxalase family protein = any of Tp57577_TGAC_v2_gene25540, Tp57577_TGAC_v2_gene10168
Follows, from another pathway: Tyrosine aminotransferase
Leads on, in another pathway, to: Homogentisate 1,2-dioxygenase

Step 2. Conversion of MPBQ to DMPBQ
Reaction: 2-methyl-6-phytyl-1,4-benzoquinone + AdoMet -> 2,3-dimethyl-6-phytyl-1,4-benzoquinone + AdoHcy
Takes place in: chloroplast stroma
Catalyst: Homologues of MPBQ methyltransferase [chloroplast inner membrane], methyltransferase activity (EC 2.1.1)
Where:
  2-methyl-6-phytyl-1,4-benzoquinone = (R,R)-2-methyl-6-phytylhydroquinone
  AdoMet = S-adenosyl-L-methionine zwitterion
  2,3-dimethyl-6-phytyl-1,4-benzoquinone = (R,R)-2,3-dimethyl-6-phytylhydroquinone
  AdoHcy = S-adenosyl-L-homocysteine zwitterion
  Homologues of MPBQ methyltransferase = any of LOC123924323, Tp57577_TGAC_v2_gene22812

Step 3. Conversion of gamma-tocopherol to alpha-tocopherol
Reaction: AdoMet + gamma-tocopherol -> AdoHcy + alpha-tocopherol
Takes place in: chloroplast stroma
Where:
  alpha-tocopherol = (R,R,R)-alpha-tocopherol

Step 4. Conversion of delta-tocopherol to beta-tocopherol
Reaction: delta-tocopherol + AdoMet -> beta-tocopherol + AdoHcy
Takes place in: chloroplast stroma
Catalyst: LOC123916282, tocopherol C-methyltransferase activity (EC 2.1.1.95)

Genes (5): LOC123916282, LOC123924323, Tp57577_TGAC_v2_gene10168, Tp57577_TGAC_v2_gene22812, Tp57577_TGAC_v2_gene25540

Pathway: Vitamin E biosynthesis
Plant Reactome R-TPR-1119287; GO: vitamin E biosynthetic process (GO:0010189)

Parent pathway: Cofactor biosyntheses